Protein biosynthesis > ribosome biogenesis > small ribosomal subunit (SSU) > SSU processome > pre-40S ribosomal subunit nuclear export
Cucumis sativus, MapMan bin assignment (MapMan store resource 536)

Identifier: 17.1.3.2.2
Parent bin: Protein biosynthesis > ribosome biogenesis > small ribosomal subunit (SSU) > SSU processome
Child terms with annotated genes: Protein biosynthesis > ribosome biogenesis > small ribosomal subunit (SSU) > SSU processome > pre-40S ribosomal subunit nuclear export > export factor (Ltv1) (1); Protein biosynthesis > ribosome biogenesis > small ribosomal subunit (SSU) > SSU processome > pre-40S ribosomal subunit nuclear export > export factor (Dim2) (2); Protein biosynthesis > ribosome biogenesis > small ribosomal subunit (SSU) > SSU processome > pre-40S ribosomal subunit nuclear export > protein kinase (RIO2) (1)

Protein biosynthesis > ribosome biogenesis > small ribosomal subunit (SSU) > SSU processome > pre-40S ribosomal subunit nuclear export > export factor (Ltv1) (1):
- csav3_3g001200

Protein biosynthesis > ribosome biogenesis > small ribosomal subunit (SSU) > SSU processome > pre-40S ribosomal subunit nuclear export > export factor (Dim2) (2):
- csav3_3g003950
- csav3_5g000960

Protein biosynthesis > ribosome biogenesis > small ribosomal subunit (SSU) > SSU processome > pre-40S ribosomal subunit nuclear export > protein kinase (RIO2) (1):
csav3_3g003300
